Fatty acid beta-oxidation in Nocardia stercoris

Class: Lipid metabolism. Proteins placed by automatic annotation (unreviewed entries).

Member: enoyl-CoA hydratase (EC 4.2.1.17); 3-hydroxyacyl-CoA dehydrogenase (EC 1.1.1.35). Genes: EBN03_07935 (A0A3M2LC75)
  a (3S)-3-hydroxyacyl-CoA = a (2E)-enoyl-CoA + H2O [RHEA:16105]
  a (3S)-3-hydroxyacyl-CoA + NAD(+) = a 3-oxoacyl-CoA + NADH + H(+) [RHEA:22432]
  a 4-saturated-(3S)-3-hydroxyacyl-CoA = a (3E)-enoyl-CoA + H2O [RHEA:20724]
Member: 3-hydroxyacyl-CoA dehydrogenase (EC 1.1.1.35). Genes: EBN03_18525 (A0A3M2L1T9)
  a (3S)-3-hydroxyacyl-CoA + NAD(+) = a 3-oxoacyl-CoA + NADH + H(+) [RHEA:22432]
Other members. Genes: EBN03_26465 (A0A3M2KUG0)
